Organism: Duganella callida. Proteins placed by automatic annotation (unreviewed entries).

Member: 6-carboxytetrahydropterin synthase (EC 4.1.2.50). Genes: queD (E4L98_15705, A0A4Y9SHM8)
  7,8-dihydroneopterin 3'-triphosphate + H2O = 6-carboxy-5,6,7,8-tetrahydropterin + triphosphate + acetaldehyde + 2 H(+) [RHEA:27966]
Member: 7-carboxy-7-deazaguanine synthase (EC 4.3.99.3). Genes: queE (E4L98_15710, A0A4Y9SFZ5)
  6-carboxy-5,6,7,8-tetrahydropterin + H(+) = 7-carboxy-7-carbaguanine + NH4(+) [RHEA:27974]
Member: 7-cyano-7-deazaguanine synthase (EC 6.3.4.20). Genes: queC (E4L98_24465, A0A4Y9S7Q4)
  7-carboxy-7-carbaguanine + NH4(+) + 2 ATP = 7-cyano-7-carbaguanine + 2 AMP + 2 diphosphate + 2 H(+) [RHEA:27982]

Pathway: 7-cyano-7-deazaguanine biosynthesis (purine metabolism) in Duganella callida.
